# Cytoskeleton organisation > microfilament network > actin polymerisation

Organism: Quercus lobata
Source: MapMan bin assignment (PLAZA 5.0)

Cytoskeleton organisation > microfilament network > actin polymerisation > Arp2/3 actin polymerization initiation complex (10):
ARP2, ARPC2B, ARPC3, DIS1, LOC115957419, LOC115983411, QL06p026356, QL11p010611, QL11p010613, QL11p010620

Cytoskeleton organisation > microfilament network > actin polymerisation > SCAR/WAVE ARP2/3-activating complex (10):
- ABIL3 (ABL interactor-like protein 3)
- BRK1 (BRICK1)
- GRL (transcription activator)
- LOC115977972 (probable protein ABIL5)
- QL02p029619
- QL02p044079
- QL04p059019
- QL11p016288
- SCAR2 (SCAR homolog 2)
- WAVE2 (SCAR family protein)

Cytoskeleton organisation > microfilament network > actin polymerisation > profilin actin nucleation protein (4):
LOC115975613, LOC115975616, LOC115991537, PRF4

Cytoskeleton organisation > microfilament network > actin polymerisation > fimbrin actin-crosslinking factor (3):
LOC115957657, LOC115960621, LOC115955701

Cytoskeleton organisation > microfilament network > actin polymerisation > villin actin-crosslinking factor (3):
- QL01p038035
- QL07p000651
- QL11p004970

Cytoskeleton organisation > microfilament network > actin polymerisation > formin actin filament elongation factor activities (16):
- FH5 (formin homology5)
- FH6 (formin homolog 6)
- LOC115959322 (formin-like protein 1)
- LOC115963054 (formin-like protein 2)
- LOC115963076 (formin-like protein 1)
- LOC115963229 (formin-like protein 14)
- LOC115963900 (formin-like protein 8)
- LOC115965924 (actin binding protein)
- LOC115979414 (formin-like protein 4)
- LOC115979694 (formin-like protein 11)
- LOC115979731 (formin-like protein 11)
- LOC115980026 (formin-like protein 11)
- QL02p018982
- QL02p019130
- QL02p093050
- QL08p034073

Cytoskeleton organisation > microfilament network > actin polymerisation > actin capping protein heterodimer (3):
- CPA (Subunits of heterodimeric actin filament capping protein Capz superfamily)
- LOC115975470 (probable F-actin-capping protein subunit beta)
- LOC115975485 (probable F-actin-capping protein subunit beta)

Cytoskeleton organisation > microfilament network > actin polymerisation > actin-depolymerizing factor (ADF) (18):
- LOC115949617 (actin-depolymerizing factor-like)
- LOC115959244 (actin-depolymerizing factor)
- LOC115962325 (actin-depolymerizing factor 7)
- LOC115968716 (actin-depolymerizing factor 5-like)
- QL05p010611
- QL07p047402
- QL08p049196
- QL08p058971
- QL08p058976
- QL09p014044
- QL09p014158
- QL09p014168
- QL09p041390
- QL09p048596
- QL09p048610
- QL12p018324
- QL93p0165_0012
- QL93p0165_0017

Identifier: 20.2.2
Parent bin: Cytoskeleton organisation > microfilament network
Child terms with annotated genes: Cytoskeleton organisation > microfilament network > actin polymerisation > Arp2/3 actin polymerization initiation complex (10); Cytoskeleton organisation > microfilament network > actin polymerisation > SCAR/WAVE ARP2/3-activating complex (10); Cytoskeleton organisation > microfilament network > actin polymerisation > profilin actin nucleation protein (4); Cytoskeleton organisation > microfilament network > actin polymerisation > fimbrin actin-crosslinking factor (3); Cytoskeleton organisation > microfilament network > actin polymerisation > villin actin-crosslinking factor (3); Cytoskeleton organisation > microfilament network > actin polymerisation > formin actin filament elongation factor activities (16); Cytoskeleton organisation > microfilament network > actin polymerisation > actin capping protein heterodimer (3); Cytoskeleton organisation > microfilament network > actin polymerisation > actin-depolymerizing factor (ADF) (18)
